# Protein biosynthesis > ribosome biogenesis > small ribosomal subunit (SSU) > SSU proteome > component RPS21

Organism: Setaria italica
Source: MapMan bin assignment (PLAZA 5.0)

Genes assigned to this bin (4):
Seita.2G425900, Seita.9G407100, Seita.2G385500, Seita.9G131800

Identifier: 17.1.3.1.23
Parent bin: Protein biosynthesis > ribosome biogenesis > small ribosomal subunit (SSU) > SSU proteome
